L-methionine biosynthesis via de novo pathway in Gluconacetobacter diazotrophicus PA1 5

Class: Amino-acid biosynthesis. Proteins placed by automatic annotation (unreviewed entries).

Sub-pathway: L-homocysteine from O-succinyl-L-homoserine
Step 1 of 1. Genes: metB (GDI0780, A9HAQ3)
  O-succinyl-L-homoserine + hydrogen sulfide = L-homocysteine + succinate [RHEA:27826]

Sub-pathway: L-homoserine from L-aspartate
Step 1 of 3: aspartate kinase (EC 2.7.2.4). Genes: lysC (GDI1909, A9HJ44)
  L-aspartate + ATP = 4-phospho-L-aspartate + ADP [RHEA:23776]
Step 2 of 3: aspartate-semialdehyde dehydrogenase (EC 1.2.1.11). Genes: asd (GDI1407, A9HFE5)
  L-aspartate 4-semialdehyde + phosphate + NADP(+) = 4-phospho-L-aspartate + NADPH + H(+) [RHEA:24284]

Sub-pathway: L-methionine from L-homocysteine (MetE route)
Step 1 of 1: 5-methyltetrahydropteroyltriglutamate--homocysteine S-methyltransferase (EC 2.1.1.14). Genes: metE (GDI2572, A9HNX4)
  5-methyltetrahydropteroyltri-L-glutamate + L-homocysteine = tetrahydropteroyltri-L-glutamate + L-methionine [RHEA:21196]

Sub-pathway: L-methionine from L-homocysteine (MetH route)
Step 1 of 1: methionine synthase (EC 2.1.1.13). Genes: metH (GDI3502, A9H4J4)
  (6S)-5-methyl-5,6,7,8-tetrahydrofolate + L-homocysteine = (6S)-5,6,7,8-tetrahydrofolate + L-methionine [RHEA:11172]

Sub-pathway: O-acetyl-L-homoserine from L-homoserine
Step 1 of 1: homoserine O-acetyltransferase (EC 2.3.1.31). Genes: metX (GDI3228, A9H0T6)
  L-homoserine + acetyl-CoA = O-acetyl-L-homoserine + CoA [RHEA:13701]

Not placed at a step:
Other members. Genes: GDI1033 (A9HCQ4)
